Organism: Thalassobacillus cyri. Proteins placed by automatic annotation (unreviewed entries).

Sub-pathway: L-seryl-tRNA(Sec) from L-serine and tRNA(Sec)
Step 1 of 1: serine--tRNA ligase (EC 6.1.1.11). Genes: serS (SAMN05421743_10260, A0A1H3X6H4)
  tRNA(Ser) + L-serine + ATP = L-seryl-tRNA(Ser) + AMP + diphosphate + H(+) [RHEA:12292]
  tRNA(Sec) + L-serine + ATP = L-seryl-tRNA(Sec) + AMP + diphosphate + H(+) [RHEA:42580]

Sub-pathway: selenocysteinyl-tRNA(Sec) from L-seryl-tRNA(Sec) (bacterial route)
Step 1 of 1: L-seryl-tRNA(Sec) selenium transferase (EC 2.9.1.1). Genes: selA (SAMN05421743_1214, A0A1H4H2W9)
  L-seryl-tRNA(Sec) + selenophosphate + H(+) = L-selenocysteinyl-tRNA(Sec) + phosphate [RHEA:22728]

Pathway: selenocysteinyl-tRNA(Sec) biosynthesis (aminoacyl-trna biosynthesis) in Thalassobacillus cyri.
